Organism: Brevibacillus nitrificans. Proteins placed by automatic annotation (unreviewed entries).

Sub-pathway: heme O from protoheme
Step 1 of 1: heme o synthase (EC 2.5.1.141). Genes: cyoE (EDM59_11360, A0A3M8DFF7)
  heme b + (2E,6E)-farnesyl diphosphate + H2O = Fe(II)-heme o + diphosphate [RHEA:28070]

Pathway: heme O biosynthesis (porphyrin-containing compound metabolism) in Brevibacillus nitrificans.
